A KEGG organism pathway
Organism: Pseudomonas poae (Prokaryotes > Bacteria > other Gammaproteobacteria > Pseudomonas)
Derived from the reference map by orthology, which does not show that the pathway is active here.

Reaction sequence 1
Step 1: L-Tyrosine <=> 3-(4-Hydroxyphenyl)pyruvate. L-Tyrosine + 2-Oxoglutarate <=> 3-(4-Hydroxyphenyl)pyruvate + L-Glutamate (R00734, EC 2.6.1.1, 2.6.1.57, 2.6.1.9). Catalysed by aspartate aminotransferase: H045_13230; histidinol-phosphate aminotransferase: H045_01255, H045_04635, H045_16355; aromatic-amino-acid transaminase: H045_12265.
Step 2: 3-(4-Hydroxyphenyl)pyruvate => Homogentisate. 3-(4-Hydroxyphenyl)pyruvate + Oxygen <=> Homogentisate + CO2 (R02521, EC 1.13.11.27). Catalysed by 4-hydroxyphenylpyruvate dioxygenase: H045_08520.
Step 3: Homogentisate => 4-Maleylacetoacetate. Homogentisate + Oxygen <=> 4-Maleylacetoacetate (R02519, EC 1.13.11.5). Catalysed by homogentisate 1,2-dioxygenase: H045_01845.
Step 4: 4-Maleylacetoacetate <=> 4-Fumarylacetoacetate (R03181, EC 5.2.1.2). Catalysed by maleylacetoacetate isomerase: H045_01855.
Step 5: 4-Fumarylacetoacetate => Acetoacetate + Fumarate. Acetoacetate + Fumarate <=> 4-Fumarylacetoacetate + H2O (R01364, EC 3.7.1.2). Catalysed by fumarylacetoacetase: H045_01850.

Further reactions
* 3,4-Dihydroxyphenylacetaldehyde => 3,4-Dihydroxyphenylacetate. 3,4-Dihydroxyphenylacetaldehyde + NAD+ + H2O <=> 3,4-Dihydroxyphenylacetate + NADH + H+ (R03300, EC 1.2.1.39). Catalysed by phenylacetaldehyde dehydrogenase: H045_07700, H045_07750, H045_08900, H045_08990.
* Tyramine => 4-Hydroxyphenylacetaldehyde. Tyramine + H2O + Oxygen <=> 4-Hydroxyphenylacetaldehyde + Ammonia + Hydrogen peroxide (R02382, EC 1.4.3.-). Catalysed by tyramine oxidase subunit A: H045_07820; tyramine oxidase subunit B: H045_07810, H045_08965.
* 4-Hydroxyphenylacetaldehyde <=> 4-Hydroxyphenylacetate. 4-Hydroxyphenylacetaldehyde + NAD+ + H2O <=> 4-Hydroxyphenylacetate + NADH + H+ (R02695, EC 1.2.1.39). Catalysed by phenylacetaldehyde dehydrogenase: H045_07700, H045_07750, H045_08900, H045_08990.
* 4-Hydroxyphenylacetate => 3,4-Dihydroxyphenylacetate. 4-Hydroxyphenylacetate + Oxygen + NADH + H+ <=> 3,4-Dihydroxyphenylacetate + NAD+ + H2O (R02698, EC 1.14.14.9). Catalysed by flavin reductase (NADH): H045_09015.
* 2,4-Dihydroxyhept-2-enedioate => Succinate semialdehyde. Succinate semialdehyde + Pyruvate <=> 2,4-Dihydroxyhept-2-enedioate (R01647, EC 4.1.2.52). Catalysed by 4-hydroxy-2-oxoheptanedioate aldolase: H045_07970.
* Succinate semialdehyde => Succinate. Succinate semialdehyde + NAD+ + H2O <=> Succinate + NADH + H+ (R00713, EC 1.2.1.16). Catalysed by succinate-semialdehyde dehydrogenase / glutarate-semialdehyde dehydrogenase: H045_07965, H045_13810, gabD (H045_21960).
* Succinate semialdehyde => Succinate. Succinate semialdehyde + NADP+ + H2O <=> Succinate + NADPH + H+ (R00714, EC 1.2.1.16, 1.2.1.79). Catalysed by succinate-semialdehyde dehydrogenase / glutarate-semialdehyde dehydrogenase: H045_07965, H045_13810, gabD.
* Dopamine => 3,4-Dihydroxyphenylacetaldehyde. Dopamine + H2O + Oxygen <=> 3,4-Dihydroxyphenylacetaldehyde + Ammonia + Hydrogen peroxide (R04300, EC 1.4.3.-). Catalysed by tyramine oxidase subunit A: H045_07820; tyramine oxidase subunit B: H045_07810, H045_08965.
* 3-Hydroxyphenylacetate => 3,4-Dihydroxyphenylacetate. 3-Hydroxyphenylacetate + Oxygen + NADH + H+ <=> 3,4-Dihydroxyphenylacetate + NAD+ + H2O (R03299, EC 1.14.14.9). Catalysed by flavin reductase (NADH): H045_09015.
* 3,4-Dihydroxyphenylethyleneglycol <=> 3,4-Dihydroxymandelaldehyde. 3,4-Dihydroxyphenylethyleneglycol + NAD+ <=> 3,4-Dihydroxymandelaldehyde + NADH + H+ (R04880, EC 1.1.1.1). Catalysed by S-(hydroxymethyl)glutathione dehydrogenase / alcohol dehydrogenase: H045_03280; alcohol dehydrogenase: H045_03770.

Name of this pathway: Tyrosine metabolism - Pseudomonas poae
KEGG pathway ppz00350
Class: Metabolism > Amino acid metabolism

Modules complete in this genome
* Tyrosine degradation, tyrosine => homogentisate (M00044)
